One subsystem of AGORA2 Bacillus flexus 27Col1 1E, a genome-scale metabolic model of Bacillus flexus 27Col1 1E, version 2.01: 10 reactions and 13 genes.

- N2-Acetyl-L-aminoadipyl-delta-phosphate + NADPH → N2-Acetyl-L-aminoadipate semialdehyde + NADP+ + phosphate in the cytosol. Lysine biosynthesis AAA pathway 2/AcetylCoA to Lysine, encoded by g.209156.CDS.1749.
- 2-Oxoglutarate + N6-Acetyl-LL-2,6-diaminoheptanedioate ⇌ N Acetyl L 2 amino 6 oxopimelate + L-glutamate in the cytosol. Acetyl-L,L-diaminopimelate aminotransferase (EC 2.6.1.-), encoded by g.209156.CDS.829.
- H2O + N6-Acetyl-LL-2,6-diaminoheptanedioate → LL-2,6-Diaminoheptanedioate + Acetate in the cytosol. N-acetyl-L,L-diaminopimelate deacetylase irreversible, encoded by g.209156.CDS.677.
- LL-2,6-Diaminoheptanedioate ⇌ meso-2,6-Diaminoheptanedioate in the cytosol. diaminopimelate epimerase (EC 5.1.1.7), encoded by g.209156.CDS.4721.
- meso-2,6-Diaminoheptanedioate + H+ → CO2 + L-lysine in the cytosol. diaminopimelate decarboxylase (EC 4.1.1.20), encoded by g.209156.CDS.1538 or g.209156.CDS.3331.
- L-lysine ⇌ (3S)-3,6-Diaminohexanoate in the cytosol. Lysine 2,3-aminomutase (EC 5.4.3.2), encoded by g.209156.CDS.3185 or g.209156.CDS.1790.
- H+ + L-lysine → 1,5-Diaminopentane + CO2 in the cytosol. lysine decarboxylase (EC 4.1.1.18), encoded by g.209156.CDS.5725 or g.209156.CDS.626.
- L-Aspartate 4-semialdehyde + Pyruvate → 2,3-Dihydrodipicolinate + 2 H2O + H+ in the cytosol. dihydrodipicolinate synthase (EC 4.3.3.7), encoded by g.209156.CDS.1176 or g.209156.CDS.5031.
- 2,3-Dihydrodipicolinate + H+ + NADPH → NADP+ + 2,3,4,5-Tetrahydrodipicolinate in the cytosol. dihydrodipicolinate reductase (NADPH) (EC 1.3.1.26), encoded by g.209156.CDS.668.
- L-2-Amino-6-oxopimelate → H2O + H+ + 2,3,4,5-Tetrahydrodipicolinate in the cytosol. L-2-Amino-6-oxopimelate conversion to 2,3,4,5-Tetrahydrodipicolinate (spontaneous), no gene assigned.

Genes: g.209156.CDS.1749, g.209156.CDS.829, g.209156.CDS.677, g.209156.CDS.1538, g.209156.CDS.3331, g.209156.CDS.4721, g.209156.CDS.668, g.209156.CDS.1176, g.209156.CDS.5031, g.209156.CDS.3185, g.209156.CDS.1790, g.209156.CDS.5725, g.209156.CDS.626

Subsystem: Lysine metabolism